# Aminobenzoate degradation - Paraburkholderia sabiae
KEGG pathway psaa00627
Organism: Paraburkholderia sabiae (Prokaryotes > Bacteria > Betaproteobacteria > Paraburkholderia)
Genes are placed on KEGG's reference pathway by orthology. The organism may not use every step.
Class: Metabolism > Xenobiotics biodegradation and metabolism

Reactions:
Anthranilate => Anthraniloyl-CoA. ATP + Anthranilate + CoA <=> AMP + Diphosphate + Anthraniloyl-CoA (R00982, EC 6.2.1.32). Catalysed by 2-aminobenzoate-CoA ligase: QEN71_16080.
Anthraniloyl-CoA => 2-Amino-5-oxocyclohex-1-enecarbonyl-CoA. Anthraniloyl-CoA + Oxygen + 2 NADH + 2 H+ <=> 2-Amino-5-oxocyclohex-1-enecarbonyl-CoA + H2O + 2 NAD+ (R03998, EC 1.14.13.40). Catalysed by anthraniloyl-CoA monooxygenase: QEN71_16045.
Anthraniloyl-CoA => 2-Amino-5-oxocyclohex-1-enecarbonyl-CoA. Anthraniloyl-CoA + Oxygen + 2 NADPH + 2 H+ <=> 2-Amino-5-oxocyclohex-1-enecarbonyl-CoA + H2O + 2 NADP+ (R03999, EC 1.14.13.40). Catalysed by anthraniloyl-CoA monooxygenase: QEN71_16045.
Benzoyl phosphate => Benzoate. Benzoyl phosphate + H2O <=> Benzoate + Orthophosphate (R01421, EC 3.6.1.7). Catalysed by acylphosphatase: QEN71_16370.
Benzoate => Benzoyl-CoA. ATP + Benzoate + CoA <=> AMP + Diphosphate + Benzoyl-CoA (R01422, EC 6.2.1.25). Catalysed by benzoate-CoA ligase: QEN71_05350.
4-Hydroxy-3-methoxy-benzaldehyde => Vanillate. 4-Hydroxy-3-methoxy-benzaldehyde + NAD+ + H2O <=> Vanillate + NADH + H+ (R05699, EC 1.2.1.67). Catalysed by vanillin dehydrogenase: QEN71_19410.
Links Ferulate and Feruloyl-CoA. Ferulate + CoA + ATP <=> Feruloyl-CoA + Products of ATP breakdown (R05744, EC 6.2.1.34). Catalysed by trans-feruloyl-CoA synthase: QEN71_19405.
Phenol => Catechol. Phenol + Oxygen + NADPH + H+ <=> Catechol + NADP+ + H2O (R00815, EC 1.14.13.7). Catalysed by phenol 2-monooxygenase (NADPH): QEN71_33550.
Phenol => 4-Hydroxybenzoate. 4-Hydroxybenzoate <=> Phenol + CO2 (R01238, EC 4.1.1.61). Catalysed by flavin prenyltransferase: QEN71_19525, QEN71_27680.
Crotonoyl-CoA => (S)-3-Hydroxybutanoyl-CoA. (S)-3-Hydroxybutanoyl-CoA <=> Crotonoyl-CoA + H2O (R03026, EC 4.2.1.17). Catalysed by enoyl-CoA hydratase: QEN71_27490.
Benzonitrile => Benzoate. Benzonitrile + 2 H2O <=> Benzoate + Ammonia (R05591, EC 3.5.5.1). Catalysed by nitrilase: QEN71_37860.
Benzonitrile => Benzamide. Benzonitrile + H2O <=> Benzamide (R05596, EC 4.2.1.84). Catalysed by nitrile hydratase subunit alpha: nthA (QEN71_20575); nitrile hydratase subunit beta: nthB (QEN71_20580).
Benzamide => Benzoate. Benzamide + H2O <=> Benzoate + Ammonia (R05590, EC 3.5.1.4). Catalysed by amidase: QEN71_00590, QEN71_07500, QEN71_09600, QEN71_21050, QEN71_34420.
2-Pyrone-4,6-dicarboxylate => (1E)-4-Oxobut-1-ene-1,2,4-tricarboxylate. 2-Pyrone-4,6-dicarboxylate + H2O <=> (1E)-4-Oxobut-1-ene-1,2,4-tricarboxylate (R04277, EC 3.1.1.57). Catalysed by 2-pyrone-4,6-dicarboxylate lactonase: QEN71_19515.
Gallate => (1E)-4-Oxobut-1-ene-1,2,4-tricarboxylate. Gallate + Oxygen <=> (1E)-4-Oxobut-1-ene-1,2,4-tricarboxylate (R09565, EC 1.13.11.57). Catalysed by gallate dioxygenase: QEN71_33625.
Links 4-Nitrobenzoate and 4-Hydroxylaminobenzoate. 4-Nitrobenzoate + 2 NADPH + 2 H+ <=> 4-Hydroxylaminobenzoate + 2 NADP+ + H2O (R13557, EC 1.7.1.-). Catalysed by 4-nitrobenzoate reductase: QEN71_09480.
Links 4-Hydroxylaminobenzoate and 3,4-Dihydroxybenzoate. 4-Hydroxylaminobenzoate + H2O <=> 3,4-Dihydroxybenzoate + Ammonia (R13558, EC 4.3.3.-). Catalysed by 4-hydroxylaminobenzoate lyase: QEN71_09525.

Other genes on the map:
QEN71_19415: p-hydroxycinnamoyl CoA hydratase/lyase [K18383; EC 4.1.2.61]

Compounds on the reference map, across all species:
Catechol; Anthranilate; Phenol; 4-Hydroxybenzoate; Benzoate; 2,3-Dihydroxybenzoate; 3,4-Dihydroxybenzoate; Benzaldehyde; Aniline; p-Benzoquinone; Benzoyl-CoA; Hydroquinone; 4-Aminobenzoate; 3-Hydroxyanthranilate; 4-Hydroxybenzaldehyde; 4-Hydroxy-3-methoxy-benzaldehyde; 4-Nitrophenol; Crotonoyl-CoA; 1,2,3-Trihydroxybenzene; (S)-3-Hydroxybutanoyl-CoA; Gallate; o-Methoxyphenol; (R)-Mandelate; (S)-Mandelate; 2-Aminophenol; alpha-Oxo-benzeneacetic acid; Phloroglucinol; 2-Maleylacetate; 4-Nitrocatechol; Anthraniloyl-CoA; 4-Hydroxyaniline; Hydroxylaminobenzene; Phenolic phosphate; Benzene-1,2,4-triol; 4-Hydroxybenzoyl-CoA; (S)-4-Hydroxymandelate; 4-Nitrophenyl phosphate; 4-Hydroxyphenylglyoxylate; 2-Pyrone-4,6-dicarboxylate; 2-Aminomuconate semialdehyde; (1E)-4-Oxobut-1-ene-1,2,4-tricarboxylate; 4-Carboxy-2-hydroxymuconate semialdehyde; 2-Amino-5-oxocyclohex-1-enecarbonyl-CoA; 3-O-Methylgallate; Benzoyl phosphate; Vanillyl alcohol; 4-Aminobenzenesulfonate; Terephthalate; Parathion; Aminoparathion; Paraoxon; Diethylthiophosphoric acid; Diethylphosphoric acid; Vanillate; 4-Carboxy-4'-sulfoazobenzene; 4-Sulfocatechol; 3-Sulfomuconate; 4-Sulfolactone; Dihydrophloroglucinol; Nitrobenzene; Nitrosobenzene; 2-Hydroxy-1,4-benzoquinone; (R)-Mandelamide; 1,4-Cyclohexanedione; Benzonitrile; Benzamide; Syringic acid; 3-Nitrophenol; 3-Hydroxyaminophenol; Aminohydroquinone; Phenylboronic acid; o-Nitrobenzoate; o-Hydroxylaminobenzoate; Cyclopropanecarboxylate; Cyclopropanecarboxyl-CoA; 3-Hydroxy-5-oxohexanoate; 3-Hydroxy-5-oxohexanoyl-CoA; Thiobenzamide; Thiobenzamide S-oxide; Thiobenzamide S,S-dioxide; 5-Carboxyvanillic acid; 4-Carboxy-2-hydroxy-6-methoxy-6-oxohexa-2,4-dienoate; 5,5'-Dehydrodivanillate; 2,2',3-Trihydroxy-3'-methoxy-5,5'-dicarboxybiphenyl; 4-[2-(5-Carboxy-2-hydroxy-3-methoxyphenyl)-2-oxoethylidene]-2-hydroxy-2-pentenedioate; 4-Aminocatechol

Related pathways:
Benzoate degradation; Tryptophan metabolism
